One subsystem of Gut microbiome atlas model msp_0914, a genome-scale metabolic model of unclassified Ruminococcaceae (metagenomic species pangenome msp_0914): 4 reactions.
The model file names no subsystems; reactions are grouped by the subsystem or pathway that their identifiers have in BiGG, VMH, KEGG or MetaCyc, so a group may be only a fragment of its pathway.

- 2-Oxoglutarate + L-Leucine <-> L-Glutamate + 4MOP in the cytosol. L-Leucine:2-oxoglutarate aminotransferase (EC 2.6.1.42, 2.6.1.6, 2.6.1.67), no gene assigned.
- 2-Oxoglutarate + L-Valine <-> L-Glutamate + 3-Methyl-2-oxobutanoate in the cytosol. L-Valine:2-oxoglutarate aminotransferase (EC 2.6.1.42, 2.6.1.6), no gene assigned.
- 2-Oxoglutarate + L-Isoleucine <-> L-Glutamate + 3MOP in the cytosol. L-Isoleucine:2-oxoglutarate aminotransferase (EC 2.6.1.42), no gene assigned.
- ATP + Propionyl-CoA + H2CO3 -> ADP + Phosphate + H+ + D-methylmalonyl-CoA in the cytosol. Propanoyl-CoA:carbon-dioxide ligase (ADP-forming) (EC 6.4.1.3), no gene assigned.

Subsystem: Valine, leucine and isoleucine degradation